2-deoxy-D-ribose 1-phosphate degradation in Thermoproteus uzoniensis 768-20

Class: Carbohydrate degradation. Proteins placed by automatic annotation (unreviewed entries).

Sub-pathway: D-glyceraldehyde 3-phosphate and acetaldehyde from 2-deoxy-alpha-D-ribose 1-phosphate
Step 2 of 2: deoxyribose-phosphate aldolase (EC 4.1.2.4). Genes: deoC (TUZN_0251, F2L208)
  2-deoxy-D-ribose 5-phosphate = D-glyceraldehyde 3-phosphate + acetaldehyde [RHEA:12821]
